Menaquinone biosynthesis in Flavobacterium luteum

Class: Quinol/quinone metabolism. Proteins placed by automatic annotation (unreviewed entries).

Sub-pathway: menaquinol from 1,4-dihydroxy-2-naphthoate
Step 1 of 2: 1,4-dihydroxy-2-naphthoate polyprenyltransferase (EC 2.5.1.74). Genes: menA (F6464_03790, A0A7J5AKY1)
  an all-trans-polyprenyl diphosphate + 1,4-dihydroxy-2-naphthoate + H(+) = a 2-demethylmenaquinol + CO2 + diphosphate [RHEA:26478]
Step 2 of 2: demethylmenaquinone methyltransferase (EC 2.1.1.163). Genes: ubiE (F6464_05135, A0A7J5AIA3)
  a 2-demethylmenaquinol + S-adenosyl-L-methionine = a menaquinol + S-adenosyl-L-homocysteine + H(+) [RHEA:42640]

Not placed at a step:
Member: 2-succinyl-5-enolpyruvyl-6-hydroxy-3-cyclohexene-1-carboxylic-acid synthase (EC 2.2.1.9). Genes: menD (F6464_01895, A0A7J5AJS5)
  isochorismate + 2-oxoglutarate + H(+) = 5-enolpyruvoyl-6-hydroxy-2-succinyl-cyclohex-3-ene-1-carboxylate + CO2 [RHEA:25593]
Member: 1,4-dihydroxy-2-naphthoyl-CoA synthase (EC 4.1.3.36). Genes: menB (F6464_01905, A0A7J5AL75)
  2-succinylbenzoyl-CoA + H(+) = 1,4-dihydroxy-2-naphthoyl-CoA + H2O [RHEA:26562]
